# Protein biosynthesis > organelle machinery > mitochondrial ribosome > large ribosomal subunit proteome > component mtRPL29

Organism: Pisum sativum
Source: MapMan bin assignment (PLAZA 5.0)

Genes assigned to this bin (1):
- Psat2g170440

Identifier: 17.7.1.1.26
Parent bin: Protein biosynthesis > organelle machinery > mitochondrial ribosome > large ribosomal subunit proteome
